A KEGG organism pathway
Organism: Desulforamulus ruminis (Prokaryotes > Bacteria > Clostridia > Desulforamulus)
Derived from the reference map by orthology, which does not show that the pathway is active here.

Genes:
  Desru_3108: hypothetical protein [K02456]
  Desru_3109: N-terminal methylation [K02456]
  Desru_2377: protein-export membrane protein SecD [K03072]
  Desru_2376: protein-export membrane protein SecF [K03074]
  Desru_0284: preprotein translocase, SecE subunit [K03073]
  Desru_3594: preprotein translocase, SecG subunit [K03075]
  Desru_0318: preprotein translocase, SecY subunit [K03076]
  Desru_2379: preprotein translocase, YajC subunit [K03210]
  Desru_3900: membrane protein insertase, YidC/Oxa1 family [K03217]
  Desru_3629: preprotein translocase, SecA subunit [K03070; EC 7.4.2.8]
  Desru_1738: signal recognition particle-docking protein FtsY [K03110]
  Desru_1798: signal recognition particle protein [K03106; EC 3.6.5.4]
  Desru_1503: sec-independent translocation protein mttA/Hcf106 [K03116]
  Desru_3006: Sec-independent protein translocase, TatC subunit [K03118]
  Desru_3749: TRAG family protein [K03205; EC 7.4.2.8]
  Desru_0692: TRAG family protein [K03205; EC 7.4.2.8]

This pathway is Bacterial secretion system - Desulforamulus ruminis.
KEGG pathway dru03070
Class: Environmental Information Processing > Membrane transport

Gram-negative bacteria secrete a wide range of proteins whose functions include biogenesis of organelles, such as pilli and flagella, nutrient acquisition, virulence, and efflux of drugs and other toxins. Six distinct secretion systems have been shown to mediate protein export through the inner and outer membranes of Gram-negative bacteria. These pathways are highly conserved throughout the Gram-negative bacterial species. In Gram-positive bacteria, secreted proteins are commonly translocated across the single membrane by the Sec pathway or the two-arginine (Tat) pathway.
